A KEGG organism pathway
Organism: Aquitalea sp. USM4 (Prokaryotes > Bacteria > Betaproteobacteria > Aquitalea)
Projected from a reference pathway through KEGG orthologs, so not all of it need apply to this organism.

Reactions:
  D-Glucose 1-phosphate => UDP-glucose. UTP + D-Glucose 1-phosphate <=> Diphosphate + UDP-glucose (R00289, EC 2.7.7.9). Catalysed by UTP--glucose-1-phosphate uridylyltransferase: galU (DKK66_04835); UTP---glucose-1-phosphate uridylyltransferase: DKK66_15860.
  D-Glucose 1-phosphate <=> D-Glucose 6-phosphate (R08639, EC 5.4.2.2). Catalysed by phosphomannomutase / phosphoglucomutase: DKK66_17010.
  D-Glucose 1-phosphate => CDP-glucose. CTP + D-Glucose 1-phosphate <=> Diphosphate + CDP-glucose (R00956, EC 2.7.7.33). Catalysed by glucose-1-phosphate cytidylyltransferase: rfbF (DKK66_10215).
  D-Glucose => D-Glucose 6-phosphate. ATP + D-Glucose <=> ADP + D-Glucose 6-phosphate (R00299, EC 2.7.1.2). Catalysed by glucokinase: DKK66_06705.
  D-Glucose 6-phosphate <=> D-Fructose 6-phosphate (R00771, EC 5.3.1.9). Catalysed by glucose-6-phosphate isomerase: DKK66_06695, DKK66_18140.
  Cellobiose => D-Glucose. Cellobiose + H2O <=> 2 D-Glucose (R00306, EC 3.2.1.21). Catalysed by beta-glucosidase: DKK66_12945.
  Cellodextrin => Cellobiose + D-Glucose. Cellodextrin + (n-2) H2O <=> (n-2) D-Glucose + Cellobiose (R02887, EC 3.2.1.21). Catalysed by beta-glucosidase: DKK66_12945.
  Sucrose => D-Glucose + D-Fructose. Sucrose + H2O <=> D-Fructose + D-Glucose (R00801, EC 3.2.1.26). Catalysed by beta-fructofuranosidase: DKK66_16125.
  D-Fructose => D-Fructose 6-phosphate. ATP + D-Fructose <=> ADP + D-Fructose 6-phosphate (R00760, EC 2.7.1.4). Catalysed by fructokinase: DKK66_16120, DKK66_17385.
  Sucrose => Sucrose 6-phosphate. Sucrose + Protein N(pi)-phospho-L-histidine <=> Sucrose 6-phosphate + Protein histidine (R00811, EC 2.7.1.211). Catalysed by sucrose PTS system EIIBCA or EIIBC component: DKK66_16130.
  Sucrose 6-phosphate => D-Fructose + D-Glucose 6-phosphate. Sucrose 6-phosphate + H2O <=> D-Fructose + D-Glucose 6-phosphate (R03921, EC 3.2.1.26). Catalysed by beta-fructofuranosidase: DKK66_16125.
  beta-D-Glucoside => D-Glucose. beta-D-Glucoside + H2O <=> D-Glucose + ROH (R03527, EC 3.2.1.21). Catalysed by beta-glucosidase: DKK66_12945.

Compounds on the reference map, across all species:
UDP-glucose; D-Glucose; D-Fructose 6-phosphate; Sucrose; D-Glucose 6-phosphate; D-Fructose; D-Glucose 1-phosphate; Cellobiose; Maltose; Isomaltose; Starch; Dextran; GDP-glucose; ADP-glucose; CDP-glucose; beta-D-Glucose 1-phosphate; alpha,alpha'-Trehalose 6-phosphate; Amylose; Dextrin; Cellulose; beta-D-Glucoside; 1,3-beta-D-Glucan; Cyclomaltodextrin; alpha,alpha-Trehalose; alpha-D-Glucose 1,6-bisphosphate; Levanbiose; Cellodextrin; Maltodextrin; Sucrose 6'-phosphate; Maltose 6'-phosphate; (2,1-beta-D-Fructosyl)n; 6-Phospho-beta-D-glucosyl-(1,4)-D-glucose; 3-Ketosucrose; Levan; 1-alpha-D-[(1->4)-alpha-D-Glucosyl](n-1)-alpha-D-glucopyranoside; Sucrose 6-phosphate; alpha-Maltose 1-phosphate

This pathway is Starch and sucrose metabolism - Aquitalea sp. USM4.
KEGG pathway aqs00500
Class: Metabolism > Carbohydrate metabolism

Related pathways:
  Glycolysis / Gluconeogenesis; Amino sugar and nucleotide sugar metabolism
